5-phospho-alpha-D-ribose 1-diphosphate biosynthesis in Methanosarcina horonobensis HB-1 = JCM 15518

Class: Metabolic intermediate biosynthesis. Proteins placed by automatic annotation (unreviewed entries).

Sub-pathway: 5-phospho-alpha-D-ribose 1-diphosphate from D-ribose 5-phosphate (route I)
Step 1 of 1: ribose-phosphate diphosphokinase (EC 2.7.6.1). Genes: prs (MSHOH_3123, A0A0E3SEZ7)
  D-ribose 5-phosphate + ATP = 5-phospho-alpha-D-ribose 1-diphosphate + AMP + H(+) [RHEA:15609]
